Organism: Aureimonas jatrophae. Proteins placed by automatic annotation (unreviewed entries).

Sub-pathway: CDP-diacylglycerol from sn-glycerol 3-phosphate
Step 3 of 3: phosphatidate cytidylyltransferase (EC 2.7.7.41). Genes: SAMN05192530_103387 (A0A1H0GW83)
  a 1,2-diacyl-sn-glycero-3-phosphate + CTP + H(+) = a CDP-1,2-diacyl-sn-glycerol + diphosphate [RHEA:16229]

Pathway: CDP-diacylglycerol biosynthesis (phospholipid metabolism) in Aureimonas jatrophae.
